L-methionine biosynthesis via de novo pathway in Bifidobacterium callitrichos

Class: Amino-acid biosynthesis. Proteins placed by automatic annotation (unreviewed entries).

Sub-pathway: L-homoserine from L-aspartate
Step 1 of 3: aspartate kinase (EC 2.7.2.4). Genes: CPA40_06430 (A0A2T3GA53), CPA40_06425 (A0A2T3GA68)
  L-aspartate + ATP = 4-phospho-L-aspartate + ADP [RHEA:23776]
Step 3 of 3: homoserine dehydrogenase (EC 1.1.1.3). Genes: CPA40_03795 (A0A2T3GBC4)
  L-homoserine + NAD(+) = L-aspartate 4-semialdehyde + NADH + H(+) [RHEA:15757]
  L-homoserine + NADP(+) = L-aspartate 4-semialdehyde + NADPH + H(+) [RHEA:15761]

Sub-pathway: L-methionine from L-homocysteine (MetE route)
Step 1 of 1: 5-methyltetrahydropteroyltriglutamate--homocysteine S-methyltransferase (EC 2.1.1.14). Genes: metE (CPA40_08310, A0A2T3G905)
  5-methyltetrahydropteroyltri-L-glutamate + L-homocysteine = tetrahydropteroyltri-L-glutamate + L-methionine [RHEA:21196]

Sub-pathway: O-acetyl-L-homoserine from L-homoserine
Step 1 of 1: homoserine O-acetyltransferase (EC 2.3.1.31). Genes: metAA (CPA40_03940, A0A2T3GBI5)
  L-homoserine + acetyl-CoA = O-acetyl-L-homoserine + CoA [RHEA:13701]
